5-phospho-alpha-D-ribose 1-diphosphate biosynthesis in Thermovibrio guaymasensis

Class: Metabolic intermediate biosynthesis. Proteins placed by automatic annotation (unreviewed entries).

Sub-pathway: 5-phospho-alpha-D-ribose 1-diphosphate from D-ribose 5-phosphate (route I)
Step 1 of 1: ribose-phosphate diphosphokinase (EC 2.7.6.1). Genes: prs (C7457_0176, A0A420W7N0)
  D-ribose 5-phosphate + ATP = 5-phospho-alpha-D-ribose 1-diphosphate + AMP + H(+) [RHEA:15609]
